Organism: Mus musculus
Source: Rat Genome Database disease ontology annotations
Evidence codes: ISO sequence orthology

Genes annotated directly (1):
- Hnrnpa2b1 (heterogeneous nuclear ribonucleoprotein A2/B1): ISO from OMIM; ISO from ClinVar PMID:25741868

Disease: Oculopharyngeal Muscular Dystrophy 2
An autosomal dominant muscle disorder characterized by early-onset ptosis, ophthalmoplegia, dysphagia, variable respiratory insufficiency, and proximal limb muscle weakness. Caused by heterozygous mutation in the HNRNPA2B1 gene on chromosome 7p15.
Identifier: DOID:9000844
Synonyms: OPMD2
Parent terms: is a oculopharyngeal muscular dystrophy
